3-deoxy-D-manno-octulosonate biosynthesis in Halomonas heilongjiangensis

Class: Carbohydrate biosynthesis. Proteins placed by automatic annotation (unreviewed entries).

Sub-pathway: 3-deoxy-D-manno-octulosonate from D-ribulose 5-phosphate
Step 2 of 3: 3-deoxy-8-phosphooctulonate synthase (EC 2.5.1.55). Genes: kdsA (C1H66_11395, A0A2N7TMF5), kdsA (C1H66_06195, A0A2N7TQV8)
  D-arabinose 5-phosphate + phosphoenolpyruvate + H2O = 3-deoxy-alpha-D-manno-2-octulosonate-8-phosphate + phosphate [RHEA:14053]
